# Cell wall organisation > pectin > xylogalacturonan > biosynthesis > xylogalacturonan xylosyltransferase

Organism: Ceratophyllum demersum
Source: MapMan bin assignment (PLAZA 5.0)

Genes assigned to this bin (4):
- CDE02G1887
- CDE06G0187
- CDE03G0173
- CDE02G2598

Identifier: 21.3.4.1.1
Parent bin: Cell wall organisation > pectin > xylogalacturonan > biosynthesis
